Bacteriochlorophyll biosynthesis in Pseudoponticoccus marisrubri

Class: Porphyrin-containing compound metabolism. Proteins placed by automatic annotation (unreviewed entries).

Member: magnesium chelatase (EC 6.6.1.1). Genes: AVJ23_14850 (A0A0W7WHN9)
  protoporphyrin IX + Mg(2+) + ATP + H2O = Mg-protoporphyrin IX + ADP + phosphate + 3 H(+) [RHEA:13961]
Member: chlorophyllide a reductase (EC 1.3.7.15). Genes: AVJ23_14790 (A0A0W7WHF4)
  3-deacetyl-3-(1-hydroxyethyl)bacteriochlorophyllide a + 2 oxidized [2Fe-2S]-[ferredoxin] + ADP + phosphate = 3-devinyl-3-(1-hydroxyethyl)chlorophyllide a + 2 reduced [2Fe-2S]-[ferredoxin] + ATP + H2O + H(+) [RHEA:48948]
  3-deacetyl-3-vinylbacteriochlorophyllide a + 2 oxidized [2Fe-2S]-[ferredoxin] + ADP + phosphate = chlorophyllide a + 2 reduced [2Fe-2S]-[ferredoxin] + ATP + H2O + H(+) [RHEA:37051]
  bacteriochlorophyllide a + 2 oxidized [2Fe-2S]-[ferredoxin] + ADP + phosphate = 3-acetyl-3-devinylchlorophyllide a + 2 reduced [2Fe-2S]-[ferredoxin] + ATP + H2O + H(+) [RHEA:48944]
Other members. Genes: AVJ23_14795 (A0A0W7WHC7)
